Glycerol degradation via glycerol kinase pathway in Fibroporia radiculosa

Class: Polyol metabolism. Proteins placed by automatic annotation (unreviewed entries).

Other members. Genes: FIBRA_02797 (J4HVI2)
